D-glycero-D-manno-heptose 7-phosphate biosynthesis in Vibrio marinisediminis

Class: Carbohydrate biosynthesis. Proteins placed by automatic annotation (unreviewed entries).

Sub-pathway: D-glycero-alpha-D-manno-heptose 7-phosphate and D-glycero-beta-D-manno-heptose 7-phosphate from sedoheptulose 7-phosphate
Step 1 of 1: D-sedoheptulose-7-phosphate isomerase (EC 5.3.1.28). Genes: lpcA (H2O73_13535, A0A7W2FSE1), gmhA (H2O73_07850, A0A7W2ITA3)
  2 D-sedoheptulose 7-phosphate = D-glycero-alpha-D-manno-heptose 7-phosphate + D-glycero-beta-D-manno-heptose 7-phosphate [RHEA:27489]
